# C-type lectin receptor signaling pathway - Ahaetulla prasina (Asian vine snake)
KEGG pathway apri04625
Organism: Ahaetulla prasina (Asian vine snake) (Eukaryotes > Animals > Reptiles > Squamata)
Genes are placed on KEGG's reference pathway by orthology. The organism may not use every step.
Class: Organismal Systems > Immune system

## Interactions and regulation (reference wiring, genes placed by orthology)
  LSP1 indirectly activates HRAS group (HRAS, KRAS, NRAS, MRAS, RRAS2, RRAS, 131198388 [KRAS]) by phosphorylation.
  HRAS group activates RAF1.
  RAF1 activates RELA by phosphorylation.
  RELA binds RELB.
  The complex of RELA + RELB induces expression of 131191152 [IL12B]/131202903 [IL12B] and IL1B.
  Calcium cation activates CALML4 group (CALML4, CALML6, CALM1, CALM2, CALML3, CALM3, 131186379 [CALM], 131202069 [CALM]).
  CALML4 group activates PPP3CA/PPP3CC/PPP3R1.
  PPP3CA/PPP3CC/PPP3R1 activates NFATC1 group (NFATC1, NFATC2, NFATC3, NFATC4) by dephosphorylation.
  131184568 [NLRP3] activates 131188892 [CASP1].
  RELB binds NFKB2.
  NFATC1 group induces expression of EGR2/EGR3 and PTGS2.
  D-Mannose activates 131192221 [CLEC4L_M]/131193198 [CLEC4L_M]/131193328 [CLEC4L_M].
  131192221 [CLEC4L_M]/131193198 [CLEC4L_M]/131193328 [CLEC4L_M] binds LSP1.
  LSP1 binds ARHGEF12.
  LSP1 indirectly activates SRC.
  ARHGEF12 activates HRAS group and RHOA/131190059 [RHOA].
  RHOA/131190059 [RHOA] indirectly activates PAK1.
  PAK1 activates RAF1 by phosphorylation.
  RAF1 binds KSR1 and PLK3.
  RELA binds NFKB1.
  SRC activates RAF1 by phosphorylation.
  FCER1G binds SYK.
  SYK activates CARD9.
  CARD9 binds BCL10.
  BCL10 binds MALT1.
  CBLB inhibits SYK by ubiquitination.
  SYK activates PLCG2.
  SYK binds PTPN11/131186981 [PTPN11].
  SYK indirectly activates MAP3K14 by phosphorylation.
  PLCG2 activates D-myo-Inositol 1,4,5-trisphosphate and Diacylglycerol.
  D-myo-Inositol 1,4,5-trisphosphate activates ITPR1/ITPR2/ITPR3.
  MAP3K14 activates CHUK by phosphorylation.
  CHUK activates NFKB2 by phosphorylation.
  PRKCD activates MAPK1/MAPK3.
  PRKCD activates CARD9 by phosphorylation.
  MAPK1/MAPK3 indirectly activates Hydrogen peroxide/Hydroxyl radical.
  Hydrogen peroxide/Hydroxyl radical activates 131184568 [NLRP3].
  The complex of CARD9 + BCL10 + MALT1 activates the complex of IKBKG + CHUK/IKBKB, MAPK13 group (MAPK13, MAPK14, MAPK12, MAPK11), MAPK9/MAPK8/MAPK10 and MAPK1/MAPK3.
  MAPK1/MAPK3 activates JUN by phosphorylation.
  MAPK9/MAPK8/MAPK10 activates JUN by phosphorylation.
  MAPK13 group activates JUN by phosphorylation.
  The complex of IKBKG + CHUK/IKBKB phosphorylates NFKBIA.
  NFKBIA dissociates from the complex of NFKB1 + RELA.
  The complex of CARD9 + BCL10 + MALT1 activates the complex of IKBKG + CHUK/IKBKB, MAPK13 group, MAPK9/MAPK8/MAPK10 and MAPK1/MAPK3.
  The complex of IKBKG + CHUK/IKBKB phosphorylates NFKBIA.
  NFKBIA dissociates from the complex of NFKB1 + RELA.
  IKBKG binds CHUK/IKBKB.
  JUN induces expression of 131191152 [IL12B]/131202903 [IL12B].
  The complex of NFKB1 + RELA induces expression of IL1B, 131189607 [TNF], IL6, 131191152 [IL12B]/131202903 [IL12B] and IL23A.
  L-Fucose activates 131192221 [CLEC4L_M]/131193198 [CLEC4L_M]/131193328 [CLEC4L_M].
  LSP1 binds CYLD/131196240 [CYLD]/131197699 [CYLD].
  CYLD/131196240 [CYLD]/131197699 [CYLD] inhibits BCL3.
  The complex of NFKB1 + RELA induces expression of IL6 and 131191152 [IL12B]/131202903 [IL12B].
  IRF9 binds STAT1.
  STAT1 binds STAT2.
  The complex of NFKB1 + RELA induces expression of IL6, IL23A, IL1B and 131189607 [TNF].
  The complex of STAT2 + STAT1 + IRF9 induces expression of IL17D.
  The complex of CARD9 + BCL10 + MALT1 activates the complex of IKBKG + CHUK/IKBKB.
  The complex of CARD9 + BCL10 + MALT1 indirectly activates PIK3CD group (PIK3CD, PIK3CB, PIK3CA, PIK3R2, PIK3R1, PIK3R3, 131197634 [PIK3CA_B_D]).
  PIK3CD group indirectly activates AKT1/AKT3/AKT2.
  AKT1/AKT3/AKT2 activates MDM2 by phosphorylation.
  The complex of IKBKG + CHUK/IKBKB phosphorylates NFKBIA.
  NFKBIA dissociates from the complex of NFKB1 + RELA.
  MDM2 binds IRF1.
  BCL3 binds NFKB1.
  The complex of BCL3 + NFKB1 represses expression of IL6, 131191152 [IL12B]/131202903 [IL12B] and IL23A.
  The complex of MDM2 + IRF1 represses expression of 131191152 [IL12B]/131202903 [IL12B].
  The complex of CARD9 + BCL10 + MALT1 activates the complex of IKBKG + CHUK/IKBKB.
  NFKB1 binds RELA.
  The complex of NFKB1 + RELA induces expression of IL6, IL23A, 131191152 [IL12B]/131202903 [IL12B] and IL1B.
  NFATC1 group induces expression of IL17D.

## Genes
  PIK3CD (131187034): phosphatidylinositol 4,5-bisphosphate 3-kinase catalytic subunit delta isoform isoform X1 [K00922; EC 2.7.1.153]
  131197634: phosphatidylinositol 4,5-bisphosphate 3-kinase catalytic subunit alpha isoform-like isoform X1 [K00922; EC 2.7.1.153]
  PIK3CB (131200624): phosphatidylinositol 4,5-bisphosphate 3-kinase catalytic subunit beta isoform [K00922; EC 2.7.1.153]
  PIK3CA (131200702): phosphatidylinositol 4,5-bisphosphate 3-kinase catalytic subunit alpha isoform [K00922; EC 2.7.1.153]
  131188892: caspase-1-like isoform X1 [K01370; EC 3.4.22.36]
  CALML4 (131184677): calmodulin-like protein 4 [K02183]
  131186379: calmodulin-alpha isoform X1 [K02183]
  CALML6 (131187145): calmodulin-like protein 6 [K02183]
  CALM1 (131187845): calmodulin-1 [K02183]
  CALM2 (131189201): calmodulin-2 isoform X1 [K02183]
  CALML3 (131202068): calmodulin-like protein 3 [K02183]
  131202069: calmodulin, striated muscle-like [K02183]
  CALM3 (131204579): calmodulin-3 [K02183]
  NFKB1 (131202857): nuclear factor NF-kappa-B p105 subunit isoform X1 [K02580]
  PIK3R2 (131188166): phosphatidylinositol 3-kinase regulatory subunit beta isoform X1 [K02649]
  PIK3R1 (131191378): phosphatidylinositol 3-kinase regulatory subunit alpha isoform X1 [K02649]
  PIK3R3 (131196302): phosphatidylinositol 3-kinase regulatory subunit gamma [K02649]
  HRAS (131184917): GTPase HRas [K02833]
  131189607: tumor necrosis factor-like [K03156]
  PPP3CA (131203039): protein phosphatase 3 catalytic subunit alpha isoform X1 [K04348; EC 3.1.3.16]
  PPP3CC (131203989): serine/threonine-protein phosphatase 2B catalytic subunit gamma isoform isoform X1 [K04348; EC 3.1.3.16]
  RAF1 (131192562): RAF proto-oncogene serine/threonine-protein kinase isoform X1 [K04366; EC 2.7.11.1]
  MAPK1 (131185647): mitogen-activated protein kinase 1 [K04371; EC 2.7.11.24]
  MAPK3 (131197779): mitogen-activated protein kinase 3 [K04371; EC 2.7.11.24]
  PAK1 (131200134): serine/threonine-protein kinase PAK 1 isoform X1 [K04409; EC 2.7.11.1]
  MAPK9 (131190845): mitogen-activated protein kinase 9 isoform X1 [K04440; EC 2.7.11.24]
  MAPK8 (131200243): mitogen-activated protein kinase 8 isoform X1 [K04440; EC 2.7.11.24]
  MAPK10 (131202781): mitogen-activated protein kinase 10 isoform X1 [K04440; EC 2.7.11.24]
  MAPK13 (131195354): mitogen-activated protein kinase 13 [K04441; EC 2.7.11.24]
  MAPK14 (131196334): mitogen-activated protein kinase 14 isoform X1 [K04441; EC 2.7.11.24]
  MAPK12 (131201873): mitogen-activated protein kinase 12 isoform X1 [K04441; EC 2.7.11.24]
  MAPK11 (131201911): mitogen-activated protein kinase 11 [K04441; EC 2.7.11.24]
  NFATC1 (131194368): nuclear factor of activated T-cells, cytoplasmic 1 isoform X1 [K04446]
  JUN (131193919): transcription factor Jun [K04448]
  AKT1 (131187974): RAC-alpha serine/threonine-protein kinase [K04456; EC 2.7.11.1]
  AKT3 (131189498): RAC-gamma serine/threonine-protein kinase isoform X1 [K04456; EC 2.7.11.1]
  AKT2 (131204269): RAC-beta serine/threonine-protein kinase isoform X1 [K04456; EC 2.7.11.1]
  MAP3K14 (131197759): mitogen-activated protein kinase kinase kinase 14 isoform X1 [K04466; EC 2.7.11.25]
  CHUK (131199180): inhibitor of nuclear factor kappa-B kinase subunit alpha [K04467; EC 2.7.11.10]
  NFKB2 (131200765): nuclear factor NF-kappa-B p100 subunit isoform X1 [K04469]
  RHOA (131189979): transforming protein RhoA [K04513]
  131190059: transforming protein RhoA-like [K04513]
  IL1B (131203631): interleukin-1 beta [K04519]
  IRF9 (131196885): interferon regulatory factor 9 [K04693]
  NFKBIA (131187726): NF-kappa-B inhibitor alpha [K04734]
  RELA (131186557): transcription factor p65 [K04735]
  ITPR1 (131190910): inositol 1,4,5-trisphosphate receptor type 1 [K04958]
  ITPR2 (131201668): inositol 1,4,5-trisphosphate receptor type 2 isoform X1 [K04959]
  ITPR3 (131195056): inositol 1,4,5-trisphosphate receptor type 3 [K04960]
  IL6 (131197508): interleukin-6 [K05405]
  131191152: interleukin-12 subunit beta-like [K05425]
  131202903: interleukin-12 subunit beta-like [K05425]
  IL23A (131190588): interleukin-23 subunit alpha [K05426]
  IL17D (131199517): interleukin-17D [K05492]
  SRC (131196195): proto-oncogene tyrosine-protein kinase Src [K05704; EC 2.7.10.2]
  SYK (131191178): tyrosine-protein kinase SYK isoform X1 [K05855; EC 2.7.10.2]
  PLCG2 (131184325): 1-phosphatidylinositol 4,5-bisphosphate phosphodiesterase gamma-2 [K05859; EC 3.1.4.11]
  PRKCD (131190993): protein kinase C delta type [K06068; EC 2.7.11.13]
  PPP3R1 (131197728): calcineurin subunit B type 1 isoform X1 [K06268]
  131192221: hepatic lectin-like [K06563]
  131193198: hepatic lectin-like isoform X1 [K06563]
  131193328: hepatic lectin-like isoform X1 [K06563]
  MDM2 (131201822): E3 ubiquitin-protein ligase Mdm2 [K06643; EC 2.3.2.27]
  IKBKB (131203844): inhibitor of nuclear factor kappa-B kinase subunit beta [K07209; EC 2.7.11.10]
  IKBKG (131191305): NF-kappa-B essential modulator [K07210]
  PTPN11 (131185622): tyrosine-protein phosphatase non-receptor type 11 [K07293; EC 3.1.3.48]
  131186981: tyrosine-protein phosphatase non-receptor type 11-like isoform X1 [K07293; EC 3.1.3.48]
  BCL10 (131193910): B-cell CLL/lymphoma 10 [K07368]
  MALT1 (131190747): mucosa-associated lymphoid tissue lymphoma translocation protein 1 [K07369; EC 3.4.22.-]
  ARHGEF12 (131203996): Rho guanine nucleotide exchange factor 12 [K07532]
  131198388: GTPase KRas [K07827]
  KRAS (131202281): GTPase KRas [K07827]
  NRAS (131195174): GTPase NRas [K07828]
  RRAS2 (131186042): Ras-related protein R-Ras2 [K07830]
  RRAS (131196674): Ras-related protein R-Ras2 [K07830]
  MRAS (131204418): Ras-related protein M-Ras [K07831]
  FCER1G (131186626): high affinity immunoglobulin epsilon receptor subunit gamma [K07983]
  CYLD (131184149): ubiquitin carboxyl-terminal hydrolase CYLD isoform X1 [K08601; EC 3.4.19.12]
  131196240: ubiquitin carboxyl-terminal hydrolase CYLD-like [K08601; EC 3.4.19.12]
  131197699: ubiquitin carboxyl-terminal hydrolase CYLD-like [K08601; EC 3.4.19.12]
  PLK3 (131196298): serine/threonine-protein kinase PLK3 [K08862; EC 2.7.11.21]
  RELB (131204357): transcription factor RelB isoform X1 [K09253]
  BCL3 (131204417): B-cell lymphoma 3 protein isoform X1 [K09258]
  IRF1 (131189730): interferon regulatory factor 1 [K09444]
  STAT1 (131201014): signal transducer and activator of transcription 1-alpha/beta [K11220]
  STAT2 (131191430): signal transducer and activator of transcription 2 isoform X1 [K11221]
  PTGS2 (131194108): prostaglandin G/H synthase 2 [K11987; EC 1.14.99.1]
  EGR2 (131200827): E3 SUMO-protein ligase EGR2 [K12496]
  EGR3 (131203991): early growth response protein 3 isoform X1 [K12497]
  CARD9 (131186169): caspase recruitment domain-containing protein 9 [K12794]
  131184568: NACHT, LRR and PYD domains-containing protein 3 [K12800]
  LSP1 (131185368): lymphocyte-specific protein 1 [K14957]
  KSR1 (131188737): kinase suppressor of Ras 1 [K14958]
  NFATC2 (131194608): nuclear factor of activated T-cells, cytoplasmic 2 isoform X1 [K17332]
  NFATC3 (131184150): nuclear factor of activated T-cells, cytoplasmic 3 [K17333]
  NFATC4 (131198542): nuclear factor of activated T-cells, cytoplasmic 4 isoform X1 [K17334]
  CBLB (131199344): E3 ubiquitin-protein ligase CBL-B isoform X1 [K22517; EC 2.3.2.27]
